MapMan bin: Vesicle trafficking > clathrin coated vesicle (CCV) machinery > AP-2 cargo adaptor complex > AP1/2B large beta subunit
Species: Galdieria sulphuraria
Database: MapMan bin assignment (Mercator4 X4, Ensembl Plants 39)
Identifier: 22.1.3.2
Parent bin: Vesicle trafficking > clathrin coated vesicle (CCV) machinery > AP-2 cargo adaptor complex

Genes assigned to this bin (1):
- Gasu_18180 (AP-1 complex subunit beta-1)
